A KEGG organism pathway
Organism: Pseudomonas sp. StFLB209 (Prokaryotes > Bacteria > other Gammaproteobacteria > Pseudomonas)
The steps and any description are KEGG's general ones. This genome's genes are matched to them by orthology.

## Reaction sequence 1
Step 1: Nitrate => Nitrite. Nitrite + Acceptor + H2O <=> Nitrate + Reduced acceptor (R00798, EC 1.7.99.-). Catalysed by nitrate reductase / nitrite oxidoreductase, alpha subunit: PSCI_4163; nitrate reductase / nitrite oxidoreductase, beta subunit: PSCI_4162; assimilatory nitrate reductase catalytic subunit: PSCI_3873; nitrate reductase gamma subunit: PSCI_4160. Alternatively: Nitrate + Hydroquinone <=> Nitrite + Quinone + H2O (R09497, EC 1.7.5.1). Catalysed by nitrate reductase / nitrite oxidoreductase, alpha subunit: PSCI_4163; nitrate reductase / nitrite oxidoreductase, beta subunit: PSCI_4162; nitrate reductase gamma subunit: PSCI_4160.
Step 2: Nitrite => Ammonia. Ammonia + 3 NAD+ + 2 H2O <=> Nitrite + 3 NADH + 3 H+ (R00787, EC 1.7.1.15). Catalysed by nitrite reductase (NADH) large subunit: PSCI_3874, PSCI_5132; nitrite reductase (NADH) small subunit: PSCI_5133.

## Further reactions
Ammonia => L-Glutamine. ATP + L-Glutamate + Ammonia <=> ADP + Orthophosphate + L-Glutamine (R00253, EC 6.3.1.2). Catalysed by glutamine synthetase: PSCI_2042, PSCI_2043, PSCI_2157, PSCI_2654, PSCI_3433, PSCI_4790.
L-Glutamate <=> Ammonia. L-Glutamate + NAD+ + H2O <=> 2-Oxoglutarate + Ammonia + NADH + H+ (R00243, EC 1.4.1.2). Catalysed by glutamate dehydrogenase: PSCI_5520.
L-Glutamate <=> Ammonia. L-Glutamate + NADP+ + H2O <=> 2-Oxoglutarate + Ammonia + NADPH + H+ (R00248, EC 1.4.1.13, 1.4.1.4). Catalysed by glutamate dehydrogenase (NADP+): gdhA (PSCI_1041); glutamate synthase (NADPH) large chain: gltB (PSCI_2238); glutamate synthase (NADPH) small chain: gltD (PSCI_2239).
L-Glutamine => L-Glutamate. 2 L-Glutamate + NADP+ <=> L-Glutamine + 2-Oxoglutarate + NADPH + H+ (R00114, EC 1.4.1.13). Catalysed by glutamate synthase (NADPH) large chain: gltB; glutamate synthase (NADPH) small chain: gltD.
CO2 => HCO3-. HCO3- + H+ <=> CO2 + H2O (R10092, EC 4.2.1.1). Catalysed by carbonic anhydrase: PSCI_0948, PSCI_1661.
2-Nitropropane => Nitrite. Ethylnitronate + Oxygen + Reduced FMN <=> Acetaldehyde + Nitrite + FMN + H2O (R00025, EC 1.13.12.16). Catalysed by nitronate monooxygenase: PSCI_4756.
Nitrile => Ammonia. Nitrile + 2 H2O <=> Carboxylate + Ammonia (R00540, EC 3.5.5.1). Catalysed by nitrilase: PSCI_5234.

## Other genes on the map
PSCI_3876: major facilitator superfamily MFS_1 [K02575]
PSCI_4164: nitrite transporter [K02575]

## Compounds on the reference map, across all species
Oxygen; CO2; Ammonia; L-Glutamate; Formate; L-Glutamine; Nitrite; Carbamoyl phosphate; Hydroxylamine; Nitrate; HCO3-; Formamide; Nitric oxide; Nitrogen; Nitrile; Nitrous oxide; Cyanate; Carbamate; Hydrazine; Nitroalkane

The pathway described above: Nitrogen metabolism - Pseudomonas sp. StFLB209
KEGG pathway pses00910
Class: Metabolism > Energy metabolism

The biological process of the nitrogen cycle is a complex interplay among different microorganisms catalyzing different reactions, where nitrogen is found in various oxidation states ranging from +5 in nitrate to -3 in ammonia. The core nitrogen cycle involves four reduction pathways and two oxidation pathways. Nitrogen fixation is the process of reducing atmospheric molecular nitrogen to ammonia, a biologically useful reduced form incorporated into amino acids and other vital compounds. The ability of fixing atmospheric nitrogen by the nitrogenase enzyme complex is present in restricted prokaryotes (diazotrophs). The other reduction pathways are assimilatory nitrate reduction and dissimilatory nitrate reduction both for conversion to ammonia, and denitrification. Denitrification is a respiration in which nitrate or nitrite is reduced as a terminal electron acceptor under low oxygen or anoxic conditions, producing gaseous nitrogen compounds (N2, NO and N2O) to the atmosphere. The two oxidation pathways are nitrification and anaerobic ammonium oxidation (anammox). Nitrification is the oxidation of ammonia (NH3) with oxygen into nitrite followed by the oxidation of nitrite into nitrate. The first step is performed by ammonia-oxidizing microorganisms (e.g., Nitrosomonas and Nitrosococcus) and the second step by nitrite-oxidizing microorganisms (e.g., Nitrobacter). Anammox is a biochemical process of oxidizing ammonium (NH4+) into dinitrogen gas (N2) using nitrite as an electron acceptor. It occurs in the anammoxosome, a membrane bound compartment inside the cytoplasm, of anammox bacteria (e.g., Planctomycetes).

## Modules complete in this genome
Dissimilatory nitrate reduction, nitrate => ammonia (M00530)

## Related pathways
Arginine biosynthesis; Alanine, aspartate and glutamate metabolism; Cyanoamino acid metabolism; Glyoxylate and dicarboxylate metabolism; Methane metabolism; Other carbon fixation pathways
